MapMan bin: RNA processing > RNA modification > methylthiolation > tRNA methylthiotransferase
Species: Quercus lobata
Database: MapMan bin assignment (PLAZA 5.0)
Identifier: 16.5.6.1
Parent bin: RNA processing > RNA modification > methylthiolation

Genes assigned to this bin (1):
- LOC115975107 (Methylthiotransferase)
